L-valine biosynthesis in Melampsora larici-populina 98AG31

Class: Amino-acid biosynthesis. Proteins placed by automatic annotation (unreviewed entries).

Sub-pathway: L-valine from pyruvate
Step 1 of 4: acetolactate synthase (EC 2.2.1.6). Genes: MELLADRAFT_110430 (F4RZS7)
  2 pyruvate + H(+) = (2S)-2-acetolactate + CO2 [RHEA:25249]
Step 2 of 4: ketol-acid reductoisomerase (NADP(+)) (EC 1.1.1.86); ketol-acid reductoisomerase [NAD(P)(+)] (EC 1.1.1.383). Genes: MELLADRAFT_48705 (F4RPE9)
  (2R)-2,3-dihydroxy-3-methylbutanoate + NADP(+) = (2S)-2-acetolactate + NADPH + H(+) [RHEA:22068]
  (2R,3R)-2,3-dihydroxy-3-methylpentanoate + NADP(+) = (S)-2-ethyl-2-hydroxy-3-oxobutanoate + NADPH + H(+) [RHEA:13493]
Step 3 of 4: dihydroxy-acid dehydratase (EC 4.2.1.9). Genes: MELLADRAFT_40368 (F4S819)
  (2R,3R)-2,3-dihydroxy-3-methylpentanoate = (S)-3-methyl-2-oxopentanoate + H2O [RHEA:27694]
  (2R)-2,3-dihydroxy-3-methylbutanoate = 3-methyl-2-oxobutanoate + H2O [RHEA:24809]

Not placed at a step:
Other members. Genes: MELLADRAFT_88275 (F4RR78)
